Regulon: Araha.5748s0003 targets
Species: Arabidopsis halleri
Database: PlantRegMap
Method: promoter scan with the factor's binding motif, no further support

Genes with the motif in their promoter (149):
Araha.14926s0006, Araha.65472s0002, Araha.5280s0004, Araha.41851s0003, Araha.0602s0001, Araha.3147s0002, Araha.5150s0012, Araha.14846s0001, Araha.2773s0024, Araha.1857s0001, Araha.0097s0002, Araha.1898s0005, Araha.3105s0047, Araha.13979s0001, Araha.61158s0001, Araha.9848s0002, Araha.32703s0005, Araha.20019s0001, Araha.8162s0002, Araha.0425s0012, Araha.10278s0001, Araha.1887s0003, Araha.1578s0011, Araha.50558s0001, Araha.6174s0006,
Araha.9617s0006, Araha.12666s0019, Araha.17461s0006, Araha.11909s0003, Araha.3642s0005, Araha.2119s0001, Araha.11325s0011, Araha.6213s0004, Araha.45194s0001, Araha.8636s0004, Araha.4249s0013, Araha.1573s0001, Araha.0049s0003, Araha.17461s0005, Araha.33216s0002, Araha.48267s0002, Araha.8819s0022, Araha.21700s0002, Araha.41851s0002, Araha.0650s0006, Araha.18120s0001, Araha.31973s0001, Araha.6824s0010, Araha.16619s0002, Araha.1929s0005,
Araha.5856s0008, Araha.38221s0001, Araha.13937s0003, Araha.40600s0007, Araha.2368s0003, Araha.0518s0003, Araha.6751s0003, Araha.2852s0002, Araha.0556s0001, Araha.0539s0002, Araha.1407s0028, Araha.1306s0005, Araha.24867s0019, Araha.5675s0002, Araha.25485s0003, Araha.3012s0002, Araha.13658s0002, Araha.13956s0001, Araha.3105s0050, Araha.2321s0002, Araha.0408s0010, Araha.4760s0001, Araha.10914s0022, Araha.36939s0001, Araha.4685s0006,
Araha.12073s0005, Araha.4538s0031, Araha.5204s0003, Araha.5372s0004, Araha.2250s0003, Araha.66166s0001, Araha.37657s0002, Araha.14034s0014, Araha.6032s0009, Araha.0018s0022, Araha.14926s0005, Araha.18948s0002, Araha.5259s0009, Araha.7365s0005, Araha.1827s0003, Araha.18631s0003, Araha.0620s0008, Araha.6032s0003, Araha.21083s0003, Araha.2310s0011, Araha.5101s0012, Araha.1264s0005, Araha.3403s0013, Araha.3597s0018, Araha.44086s0001,
Araha.12824s0008, Araha.3975s0018, Araha.1610s0013, Araha.3975s0003, Araha.2722s0011, Araha.11571s0002, Araha.14169s0009, Araha.3845s0007, Araha.3806s0011, Araha.29531s0003, Araha.16035s0005, Araha.1827s0004, Araha.5541s0006, Araha.2490s0023, Araha.2459s0007, Araha.1164s0004, Araha.6900s0010, Araha.3199s0016, Araha.37601s0007, Araha.20713s0005, Araha.11952s0004, Araha.44099s0001, Araha.43218s0001, Araha.31722s0001, Araha.2773s0025,
Araha.19449s0001, Araha.4757s0003, Araha.28833s0003, Araha.1407s0027, Araha.2389s0016, Araha.3669s0003, Araha.21192s0001, Araha.18948s0003, Araha.2459s0008, Araha.23046s0002, Araha.24857s0007, Araha.5787s0001, Araha.29531s0002, Araha.60175s0002, Araha.0049s0004, Araha.2866s0010, Araha.4765s0011, Araha.6840s0001, Araha.2717s0006, Araha.17267s0001, Araha.4940s0011, Araha.20726s0002, Araha.12043s0001, Araha.13532s0005
